A KEGG organism pathway
Organism: Sphingorhabdus lacus (Prokaryotes > Bacteria > Alphaproteobacteria > Sphingorhabdus)
Derived from the reference map by orthology, which does not show that the pathway is active here.
Only part of this genome's gene assignments is listed here.

Reaction sequence 1
(1) Acetyl-CoA + Oxaloacetate <=> Citrate. Citrate + CoA <=> Acetyl-CoA + H2O + Oxaloacetate (R00351, EC 2.3.3.1). Catalysed by citrate synthase: EUU25_04235, EUU25_10530.
(2) Citrate <=> Isocitrate. Citrate <=> cis-Aconitate + H2O (R01325, EC 4.2.1.3). Catalysed by aconitate hydratase: acnA (EUU25_02775). Then: Isocitrate <=> cis-Aconitate + H2O (R01900, EC 4.2.1.3). Catalysed by aconitate hydratase: acnA. Alternatively: Citrate <=> Isocitrate (R01324, EC 4.2.1.3). Catalysed by aconitate hydratase: acnA.
(3) Isocitrate => 2-Oxoglutarate. Isocitrate + NADP+ <=> Oxalosuccinate + NADPH + H+ (R01899, EC 1.1.1.42). Catalysed by isocitrate dehydrogenase: EUU25_05695. Then: Oxalosuccinate <=> 2-Oxoglutarate + CO2 (R00268, EC 1.1.1.42). Catalysed by isocitrate dehydrogenase: EUU25_05695. Alternatively: Isocitrate + NADP+ <=> 2-Oxoglutarate + CO2 + NADPH + H+ (R00267, EC 1.1.1.42). Catalysed by isocitrate dehydrogenase: EUU25_05695.
(4) 2-Oxoglutarate + Enzyme N6-(lipoyl)lysine => [Dihydrolipoyllysine-residue succinyltransferase] S-succinyldihydrolipoyllysine. 2-Oxoglutarate + Thiamin diphosphate <=> 3-Carboxy-1-hydroxypropyl-ThPP + CO2 (R00621, EC 1.2.4.2). Catalysed by 2-oxoglutarate dehydrogenase E1 component: EUU25_12500. Then: 3-Carboxy-1-hydroxypropyl-ThPP + Enzyme N6-(lipoyl)lysine <=> [Dihydrolipoyllysine-residue succinyltransferase] S-succinyldihydrolipoyllysine + Thiamin diphosphate (R03316, EC 1.2.4.2). Catalysed by 2-oxoglutarate dehydrogenase E1 component: EUU25_12500. Alternatively: 2-Oxoglutarate + Enzyme N6-(lipoyl)lysine <=> [Dihydrolipoyllysine-residue succinyltransferase] S-succinyldihydrolipoyllysine + CO2 (R01700, EC 1.2.4.2). Catalysed by 2-oxoglutarate dehydrogenase E1 component: EUU25_12500.
(5) [Dihydrolipoyllysine-residue succinyltransferase] S-succinyldihydrolipoyllysine <=> Succinyl-CoA + Enzyme N6-(dihydrolipoyl)lysine. Succinyl-CoA + Enzyme N6-(dihydrolipoyl)lysine <=> CoA + [Dihydrolipoyllysine-residue succinyltransferase] S-succinyldihydrolipoyllysine (R02570, EC 2.3.1.61). Catalysed by 2-oxoglutarate dehydrogenase E2 component (dihydrolipoamide succinyltransferase): odhB (EUU25_12505).
(6) Enzyme N6-(dihydrolipoyl)lysine <=> Enzyme N6-(lipoyl)lysine. Enzyme N6-(dihydrolipoyl)lysine + NAD+ <=> Enzyme N6-(lipoyl)lysine + NADH + H+ (R07618, EC 1.8.1.4). Catalysed by dihydrolipoyl dehydrogenase: lpdA (EUU25_03880), lpdA (EUU25_12510).
  Alternative to steps 4-5: 2-Oxoglutarate <=> Succinyl-CoA. 2 Reduced ferredoxin + Succinyl-CoA + CO2 + 2 H+ <=> 2 Oxidized ferredoxin + 2-Oxoglutarate + CoA (R01197, EC 1.2.7.11, 1.2.7.3). Catalysed by 2-oxoglutarate/2-oxoacid ferredoxin oxidoreductase subunit alpha: EUU25_05570; 2-oxoglutarate/2-oxoacid ferredoxin oxidoreductase subunit beta: EUU25_05565.
(7) Succinyl-CoA <=> Succinate. ATP + Succinate + CoA <=> ADP + Orthophosphate + Succinyl-CoA (R00405, EC 6.2.1.5). Catalysed by succinyl-CoA synthetase alpha subunit: sucD (EUU25_12495); succinyl-CoA synthetase beta subunit: EUU25_11805.
(8) Succinate <=> Fumarate. Quinone + Succinate <=> Hydroquinone + Fumarate (R02164, EC 1.3.5.1). Catalysed by succinate dehydrogenase flavoprotein subunit: EUU25_04735; succinate dehydrogenase iron-sulfur subunit: EUU25_12470; succinate dehydrogenase cytochrome b subunit: sdhC (EUU25_04745); succinate dehydrogenase membrane anchor subunit: sdhD (EUU25_04740).
(9) Fumarate <=> (S)-Malate. (S)-Malate <=> Fumarate + H2O (R01082, EC 4.2.1.2). Catalysed by fumarate hydratase, class I: EUU25_15570; fumarate hydratase, class II: fumC (EUU25_02860).
(10) (S)-Malate <=> Oxaloacetate. (S)-Malate + NAD+ <=> Oxaloacetate + NADH + H+ (R00342, EC 1.1.1.37). Catalysed by malate dehydrogenase: mdh (EUU25_12490).

Reaction sequence 2
(1) Pyruvate + Thiamin diphosphate => 2-(alpha-Hydroxyethyl)thiamine diphosphate. Pyruvate + Thiamin diphosphate <=> 2-(alpha-Hydroxyethyl)thiamine diphosphate + CO2 (R00014, EC 1.2.4.1). Catalysed by pyruvate dehydrogenase E1 component subunit alpha: pdhA (EUU25_04925); pyruvate dehydrogenase E1 component subunit beta: EUU25_04920; pyruvate dehydrogenase E1 component: EUU25_02380.
(2) 2-(alpha-Hydroxyethyl)thiamine diphosphate + Enzyme N6-(lipoyl)lysine <=> [Dihydrolipoyllysine-residue acetyltransferase] S-acetyldihydrolipoyllysine + Thiamin diphosphate (R03270, EC 1.2.4.1). Catalysed by pyruvate dehydrogenase E1 component subunit alpha: pdhA; pyruvate dehydrogenase E1 component subunit beta: EUU25_04920; pyruvate dehydrogenase E1 component: EUU25_02380.
(3) [Dihydrolipoyllysine-residue acetyltransferase] S-acetyldihydrolipoyllysine <=> Acetyl-CoA + Enzyme N6-(dihydrolipoyl)lysine. Acetyl-CoA + Enzyme N6-(dihydrolipoyl)lysine <=> CoA + [Dihydrolipoyllysine-residue acetyltransferase] S-acetyldihydrolipoyllysine (R02569, EC 2.3.1.12). Catalysed by pyruvate dehydrogenase E2 component (dihydrolipoyllysine-residue acetyltransferase): EUU25_03885.
  Alternative to steps 1-3: Pyruvate => Acetyl-CoA. Pyruvate + CoA + NAD+ <=> Acetyl-CoA + CO2 + NADH + H+ (R00209, EC 1.2.1.104). Catalysed by pyruvate dehydrogenase E1 component subunit alpha: pdhA; pyruvate dehydrogenase E1 component subunit beta: EUU25_04920; pyruvate dehydrogenase E1 component: EUU25_02380; dihydrolipoyl dehydrogenase: lpdA; pyruvate dehydrogenase E2 component (dihydrolipoyllysine-residue acetyltransferase): EUU25_03885. Alternatively: 2 Reduced ferredoxin + Acetyl-CoA + CO2 + 2 H+ <=> 2 Oxidized ferredoxin + Pyruvate + CoA (R01196, EC 1.2.7.11). Catalysed by 2-oxoglutarate/2-oxoacid ferredoxin oxidoreductase subunit alpha: EUU25_05570; 2-oxoglutarate/2-oxoacid ferredoxin oxidoreductase subunit beta: EUU25_05565.
(4) Enzyme N6-(dihydrolipoyl)lysine <=> Enzyme N6-(lipoyl)lysine. Reaction R07618 (lpdA), as in step 6 of reaction sequence 1.

Further reactions
  Oxaloacetate => Phosphoenolpyruvate. ATP + Oxaloacetate <=> ADP + Phosphoenolpyruvate + CO2 (R00341, EC 4.1.1.49). Catalysed by phosphoenolpyruvate carboxykinase (ATP): EUU25_05640.

Name of this pathway: Citrate cycle (TCA cycle) - Sphingorhabdus lacus
KEGG pathway slaa00020
Class: Metabolism > Carbohydrate metabolism

Modules complete in this genome
  Citrate cycle, first carbon oxidation, oxaloacetate => 2-oxoglutarate (M00010)
  Citrate cycle, second carbon oxidation, 2-oxoglutarate => oxaloacetate (M00011)
  Gluconeogenesis, oxaloacetate => fructose-6P (M00003)
  Citrate cycle (TCA cycle, Krebs cycle) (M00009)
  Pyruvate oxidation, pyruvate => acetyl-CoA (M00307)
